# Lysine biosynthesis - Staphylococcus haemolyticus JCSC1435
KEGG pathway sha00300
Organism: Staphylococcus haemolyticus JCSC1435 (Prokaryotes > Bacteria > Bacilli > Staphylococcus)
Genes are placed on KEGG's reference pathway by orthology. The organism may not use every step.
Class: Metabolism > Amino acid metabolism

Lysine biosynthesis, acetyl-DAP pathway, aspartate => lysine (module M00525, partly present):
(1) L-Aspartate => 4-Phospho-L-aspartate. ATP + L-Aspartate <=> ADP + 4-Phospho-L-aspartate (R00480, EC 2.7.2.4). Catalysed by aspartate kinase: lysC (SH1518), unnamed protein product (SH1580).
(2) 4-Phospho-L-aspartate => L-Aspartate 4-semialdehyde. L-Aspartate 4-semialdehyde + Orthophosphate + NADP+ <=> 4-Phospho-L-aspartate + NADPH + H+ (R02291, EC 1.2.1.11). Catalysed by aspartate-semialdehyde dehydrogenase: asd (SH1517).
(3) L-Aspartate 4-semialdehyde => (2S,4S)-4-Hydroxy-2,3,4,5-tetrahydrodipicolinate. L-Aspartate 4-semialdehyde + Pyruvate <=> (2S,4S)-4-Hydroxy-2,3,4,5-tetrahydrodipicolinate + H2O (R10147, EC 4.3.3.7). Catalysed by 4-hydroxy-tetrahydrodipicolinate synthase: dapA (SH1516).
(4) (2S,4S)-4-Hydroxy-2,3,4,5-tetrahydrodipicolinate => 2,3,4,5-Tetrahydrodipicolinate. 2,3,4,5-Tetrahydrodipicolinate + NAD+ + H2O <=> (2S,4S)-4-Hydroxy-2,3,4,5-tetrahydrodipicolinate + NADH + H+ (R04198, EC 1.17.1.8). Catalysed by 4-hydroxy-tetrahydrodipicolinate reductase: dapB (SH1515). Alternatively: 2,3,4,5-Tetrahydrodipicolinate + NADP+ + H2O <=> (2S,4S)-4-Hydroxy-2,3,4,5-tetrahydrodipicolinate + NADPH + H+ (R04199, EC 1.17.1.8). Catalysed by 4-hydroxy-tetrahydrodipicolinate reductase: dapB.
(5) 2,3,4,5-Tetrahydrodipicolinate => N-Acetyl-L-2-amino-6-oxopimelate. 2,3,4,5-Tetrahydrodipicolinate + Acetyl-CoA + H2O <=> N-Acetyl-L-2-amino-6-oxopimelate + CoA (R04364, EC 2.3.1.89). Catalysed by tetrahydrodipicolinate N-acetyltransferase: dapD (SH1514).
(6) N-Acetyl-L-2-amino-6-oxopimelate => N6-Acetyl-LL-2,6-diaminoheptanedioate. N6-Acetyl-LL-2,6-diaminoheptanedioate + 2-Oxoglutarate <=> N-Acetyl-L-2-amino-6-oxopimelate + L-Glutamate (R04467, EC 2.6.1.-). Catalysed by aminotransferase: hisC (SH1916).
(7) N6-Acetyl-LL-2,6-diaminoheptanedioate <=> LL-2,6-Diaminoheptanedioate. Reaction R02733. No gene is listed for this step.
(8) LL-2,6-Diaminoheptanedioate <=> meso-2,6-Diaminoheptanedioate. Reaction R02735. No gene is listed for this step.
(9) meso-2,6-Diaminoheptanedioate => L-Lysine. meso-2,6-Diaminoheptanedioate <=> L-Lysine + CO2 (R00451, EC 4.1.1.20). Catalysed by diaminopimelate decarboxylase: lysA (SH1511).

Further reactions:
- N-Succinyl-LL-2,6-diaminoheptanedioate => LL-2,6-Diaminoheptanedioate. N-Succinyl-LL-2,6-diaminoheptanedioate + H2O <=> Succinate + LL-2,6-Diaminoheptanedioate (R02734, EC 3.5.1.18). Catalysed by succinyl-diaminopimelate desuccinylase: unnamed protein product (SH1171), unnamed protein product (SH0132), unnamed protein product (SH2265).
- UDP-N-acetylmuramoyl-L-alanyl-gamma-D-glutamyl-meso-2,6-diaminopimelate => UDP-N-acetylmuramoyl-L-alanyl-D-glutamyl-6-carboxy-L-lysyl-D-alanyl-D-alanine. ATP + UDP-N-acetylmuramoyl-L-alanyl-gamma-D-glutamyl-meso-2,6-diaminopimelate + D-Alanyl-D-alanine <=> ADP + Orthophosphate + UDP-N-acetylmuramoyl-L-alanyl-D-glutamyl-6-carboxy-L-lysyl-D-alanyl-D-alanine (R04617, EC 6.3.2.10). Catalysed by UDP-N-acetylmuramoyl-tripeptide--D-alanyl-D-alanine ligase: murF (SH0955), unnamed protein product (SH2424).
- L-Homoserine <=> L-Aspartate 4-semialdehyde. L-Homoserine + NAD+ <=> L-Aspartate 4-semialdehyde + NADH + H+ (R01773, EC 1.1.1.3). Catalysed by homoserine dehydrogenase: dhoM (SH1579).
- L-Homoserine <=> L-Aspartate 4-semialdehyde. L-Homoserine + NADP+ <=> L-Aspartate 4-semialdehyde + NADPH + H+ (R01775, EC 1.1.1.3). Catalysed by homoserine dehydrogenase: dhoM.
